Organism: Setaria viridis
Source: MapMan bin assignment (PLAZA 5.0)

Dihydroflavonol 4-reductase (1):
LOC117854796

Anthocyanidin synthase (1):
LOC117850090

MapMan bin: Secondary metabolism > phenolics > flavonoid biosynthesis > anthocyanidins
Identifier: 9.2.2.10
Parent bin: Secondary metabolism > phenolics > flavonoid biosynthesis
Child terms with annotated genes: Secondary metabolism > phenolics > flavonoid biosynthesis > anthocyanidins > dihydroflavonol 4-reductase (1); Secondary metabolism > phenolics > flavonoid biosynthesis > anthocyanidins > anthocyanidin synthase (1)
